# Porphyrin metabolism - Aeromonas schubertii
KEGG pathway asr00860
Organism: Aeromonas schubertii (Prokaryotes > Bacteria > other Gammaproteobacteria > Aeromonas)
Genes are placed on KEGG's reference pathway by orthology. The organism may not use every step.
Only part of this genome's gene assignments is listed here.
Class: Metabolism > Metabolism of cofactors and vitamins

Porphyrins are a group of chemical compounds with the backbone ring structure consisting of four linked pyrrole units. Metal complexes of porphyrins, as well as those of corrinoids with the one-carbon shorter ring structure, play important biological roles. They include iron-containing heme, magnesium-containing chlorophyll, nickel-containing coenzyme F430 and cobalt-containing cobamide (such as vitamin B12 coenzyme) as shown in this map.

Heme biosynthesis, plants and bacteria, glutamate => heme (module M00121, complete in this genome):
1. L-Glutamate => L-Glutamyl-tRNA(Glu). tRNA(Glu) + L-Glutamate + ATP <=> L-Glutamyl-tRNA(Glu) + Diphosphate + AMP (R05578, EC 6.1.1.17). Catalysed by glutamyl-tRNA synthetase: gltX (WL1483_2224).
2. L-Glutamyl-tRNA(Glu) => (S)-4-Amino-5-oxopentanoate. L-Glutamyl-tRNA(Glu) + NADPH + H+ <=> (S)-4-Amino-5-oxopentanoate + tRNA(Glu) + NADP+ (R04109, EC 1.2.1.70). Catalysed by glutamyl-tRNA reductase: hemA (WL1483_2740).
3. (S)-4-Amino-5-oxopentanoate => 5-Aminolevulinate. 5-Aminolevulinate <=> (S)-4-Amino-5-oxopentanoate (R02272, EC 5.4.3.8). Catalysed by glutamate-1-semialdehyde 2,1-aminomutase: WL1483_2502, hemL (WL1483_3394).
4. 5-Aminolevulinate => Porphobilinogen. 2 5-Aminolevulinate <=> Porphobilinogen + 2 H2O (R00036, EC 4.2.1.24). Catalysed by porphobilinogen synthase: hemB (WL1483_4262).
5. Porphobilinogen => Hydroxymethylbilane. 4 Porphobilinogen + H2O <=> Hydroxymethylbilane + 4 Ammonia (R00084, EC 2.5.1.61). Catalysed by hydroxymethylbilane synthase: hemC (WL1483_1680).
6. Hydroxymethylbilane => Uroporphyrinogen III. Hydroxymethylbilane <=> Uroporphyrinogen III + H2O (R03165, EC 4.2.1.75). Catalysed by uroporphyrinogen-III synthase: hemD (WL1483_216).
7. Uroporphyrinogen III => Coproporphyrinogen III. Uroporphyrinogen III <=> Coproporphyrinogen III + 4 CO2 (R03197, EC 4.1.1.37). Catalysed by uroporphyrinogen decarboxylase: hemE (WL1483_3546).
8. Coproporphyrinogen III => Protoporphyrinogen IX. Coproporphyrinogen III + Oxygen <=> Protoporphyrinogen IX + 2 CO2 + 2 H2O (R03220, EC 1.3.3.3). Catalysed by coproporphyrinogen III oxidase: hemF (WL1483_811). Alternatively: Coproporphyrinogen III + 2 S-Adenosyl-L-methionine <=> Protoporphyrinogen IX + 2 CO2 + 2 L-Methionine + 2 5'-Deoxyadenosine (R06895, EC 1.3.98.3). Catalysed by oxygen-independent coproporphyrinogen III oxidase: hemN (WL1483_1623).
9. Protoporphyrinogen IX => Protoporphyrin. Protoporphyrinogen IX + 3 Quinone <=> Protoporphyrin + 3 Hydroquinone (R09489, EC 1.3.5.3). Catalysed by menaquinone-dependent protoporphyrinogen oxidase: hemG (WL1483_1488).
10. Protoporphyrin => Heme. Protoporphyrin + Fe2+ <=> Heme + 2 H+ (R00310, EC 4.98.1.1). Catalysed by protoporphyrin/coproporphyrin ferrochelatase: hemH (WL1483_2505).

Siroheme biosynthesis, glutamyl-tRNA => siroheme (module M00846, complete in this genome):
1. L-Glutamyl-tRNA(Glu) => (S)-4-Amino-5-oxopentanoate. Reaction R04109 (hemA), as in step 2 of module M00121.
2. (S)-4-Amino-5-oxopentanoate => 5-Aminolevulinate. Reaction R02272 (WL1483_2502, hemL), as in step 3 of module M00121.
3. 5-Aminolevulinate => Porphobilinogen. Reaction R00036 (hemB), as in step 4 of module M00121.
4. Porphobilinogen => Hydroxymethylbilane. Reaction R00084 (hemC), as in step 5 of module M00121.
5. Hydroxymethylbilane => Uroporphyrinogen III. Reaction R03165 (hemD), as in step 6 of module M00121.
6. Uroporphyrinogen III => Precorrin 2. 2 S-Adenosyl-L-methionine + Uroporphyrinogen III <=> 2 S-Adenosyl-L-homocysteine + Precorrin 2 (R03194, EC 2.1.1.107). Catalysed by uroporphyrin-III C-methyltransferase / precorrin-2 dehydrogenase / sirohydrochlorin ferrochelatase: cysG3 (WL1483_1026), cysG2 (WL1483_496); uroporphyrin-III C-methyltransferase: WL1483_662.
7. Precorrin 2 => Sirohydrochlorin. Precorrin 2 + NAD+ <=> Sirohydrochlorin + NADH + H+ (R03947, EC 1.3.1.76). Catalysed by uroporphyrin-III C-methyltransferase / precorrin-2 dehydrogenase / sirohydrochlorin ferrochelatase: cysG3, cysG2.
8. Sirohydrochlorin => Siroheme. Siroheme + 2 H+ <=> Fe2+ + Sirohydrochlorin (R02864, EC 4.99.1.4). Catalysed by uroporphyrin-III C-methyltransferase / precorrin-2 dehydrogenase / sirohydrochlorin ferrochelatase: cysG3, cysG2.

Further reactions:
- Cob(II)yrinate a,c diamide => Adenosyl cobyrinate a,c diamide. 2 ATP + 2 Cob(II)yrinate a,c diamide + [Reduced NADPH---hemoprotein reductase] <=> 2 Triphosphate + 2 Adenosyl cobyrinate a,c diamide + [Oxidized NADPH---hemoprotein reductase] (R12184, EC 2.5.1.17). Catalysed by cob(I)alamin adenosyltransferase: yvqK (WL1483_1260), WL1483_1394.
- Adenosyl cobyrinate hexaamide => Adenosyl cobinamide. ATP + Adenosyl cobyrinate hexaamide + (R)-1-Aminopropan-2-ol <=> ADP + Orthophosphate + Adenosyl cobinamide (R07302, EC 6.3.1.10). Catalysed by adenosylcobinamide-phosphate synthase: WL1483_755.
- Adenosyl cobyrinate hexaamide => Adenosyl cobinamide phosphate. Adenosyl cobyrinate hexaamide + D-1-Aminopropan-2-ol O-phosphate + ATP <=> Adenosyl cobinamide phosphate + ADP + Orthophosphate (R06529, EC 6.3.1.10). Catalysed by adenosylcobinamide-phosphate synthase: WL1483_755.
- Coproporphyrin III => Fe-coproporphyrin III. Fe-coproporphyrin III + 2 H+ <=> Coproporphyrin III + Fe2+ (R11329, EC 4.99.1.9). Catalysed by protoporphyrin/coproporphyrin ferrochelatase: hemH.
- Cob(I)yrinate a,c diamide => Adenosyl cobyrinate a,c diamide. Cob(I)yrinate a,c diamide + ATP <=> Adenosyl cobyrinate a,c diamide + Triphosphate (R05220, EC 2.5.1.17). Catalysed by cob(I)alamin adenosyltransferase: yvqK, WL1483_1394.
- Uroporphyrinogen I => Coproporphyrinogen I. Uroporphyrinogen I <=> Coproporphyrinogen I + 4 CO2 (R04972, EC 4.1.1.37). Catalysed by uroporphyrinogen decarboxylase: hemE.
- Fe2+ => Fe3+. Oxygen + 4 Fe2+ + 4 H+ <=> 4 Fe3+ + 2 H2O (R00078, EC 1.16.3.1). Catalysed by bacterioferritin: bfr (WL1483_588).
- Heme => Heme O. Heme + H2O + trans,trans-Farnesyl diphosphate <=> Heme O + Diphosphate (R07411, EC 2.5.1.141). Catalysed by heme o synthase: cyoE (WL1483_1111), cyoE (WL1483_462).
- Heme O => Heme A. Heme O + H2O + 2 Acceptor <=> Heme A + 2 Reduced acceptor (R07412, EC 1.17.99.9). Catalysed by heme a synthase: WL1483_4303.
- Heme => Biliverdin-IX-delta + Fe2+. Heme + 3 Reduced acceptor + 3 Oxygen <=> Biliverdin-IX-delta + CO + Fe2+ + 3 Acceptor + 3 H2O (R11816, EC 1.14.99.58). Catalysed by heme oxygenase (biliverdin-IX-beta and delta-forming): WL1483_3986.
- Heme => Biliverdin-IX-beta + Fe2+. Heme + 3 Reduced acceptor + 3 Oxygen <=> Biliverdin-IX-beta + CO + Fe2+ + 3 Acceptor + 3 H2O (R11817, EC 1.14.99.58). Catalysed by heme oxygenase (biliverdin-IX-beta and delta-forming): WL1483_3986.
- Cob(I)alamin => Cobamide coenzyme. ATP + Cob(I)alamin <=> Triphosphate + Cobamide coenzyme (R01492, EC 2.5.1.17). Catalysed by cob(I)alamin adenosyltransferase: yvqK, WL1483_1394.
- Cobinamide => Adenosyl cobinamide. ATP + Cobinamide <=> Triphosphate + Adenosyl cobinamide (R07268, EC 2.5.1.17). Catalysed by cob(I)alamin adenosyltransferase: yvqK, WL1483_1394.

Modules complete in this genome:
- Heme biosynthesis, plants and bacteria, glutamate => heme (M00121)
- Siroheme biosynthesis, glutamyl-tRNA => siroheme (M00846)
